L-threonine biosynthesis in Methanopyrus kandleri AV19

Class: Amino-acid biosynthesis. Proteins placed by automatic annotation (unreviewed entries).

Sub-pathway: L-threonine from L-aspartate
Step 1 of 5: aspartate kinase (EC 2.7.2.4). Genes: MK1535 (Q8TV63), lysC (MK0109, Q8TZ30)
  L-aspartate + ATP = 4-phospho-L-aspartate + ADP [RHEA:23776]
Step 2 of 5: aspartate-semialdehyde dehydrogenase (EC 1.2.1.11). Genes: asd (MK1389, Q8TVK0)
  L-aspartate 4-semialdehyde + phosphate + NADP(+) = 4-phospho-L-aspartate + NADPH + H(+) [RHEA:24284]
Step 5 of 5: threonine synthase (EC 4.2.3.1). Genes: thrC (MK0974, Q8TWQ8)
  O-phospho-L-homoserine + H2O = L-threonine + phosphate [RHEA:10840]

Not placed at a step:
Other members. Genes: thrA (MK1554, Q8TV46)
